Organism: Faecalibacillus intestinalis 14EGH31, genome GCF_015097455.1 (Erysipelotrichia); 9 of 18 orthologous groups of one pathway present.

- Idi, Isopentenyldiphosphate isomerase (COG1443; EC 5.3.3.2): Fi14EGH31_RS01440 (WP_022000874.1, 183 aa)
- LldD, Isopentenyl-diphosphate delta-isomerase (COG1304; EC 5.3.3.2): Fi14EGH31_RS13035 (WP_200764912.1, 338 aa)
- Dxr, 1-deoxy-D-xylulose 5-phosphate reductoisomerase (COG0743; EC 1.1.1.267): Fi14EGH31_RS08085 (WP_117825560.1, 387 aa)
- IspA, Geranylgeranyl pyrophosphate synthase (COG0142; EC 2.5.1.10): Fi14EGH31_RS07905 (WP_200764692.1, 282 aa)
- IspD, 2-C-methyl-D-erythritol 4-phosphate cytidylyltransferase (COG1211; EC 2.7.7.60): Fi14EGH31_RS14565 (WP_117480483.1, 212 aa)
- IspE, 4-diphosphocytidyl-2-C-methyl-D-erythritol 2-phosphate synthase (COG1947; EC 2.7.1.148): Fi14EGH31_RS00160 (WP_200765008.1, 285 aa)
- IspF, 2-C-methyl-D-erythritol 2,4-cyclodiphosphate synthase (COG0245; EC 4.6.1.12): Fi14EGH31_RS12880 (WP_107030090.1, 160 aa)
- IspG, 4-hydroxy-3-methylbut-2-enyl diphosphate synthase IspG/GcpE (COG0821; EC 1.17.7.1;EC 1.17.7.3): Fi14EGH31_RS09275 (WP_107029036.1, 352 aa)
- IspH, 4-Hydroxy-3-methylbut-2-enyl diphosphate reductase IspH (COG0761; EC 1.17.7.4): Fi14EGH31_RS09305 (WP_022002739.1, 309 aa)
Not found in this genome: GlpA (COG0578), GpsA (COG0240), DAK1 (COG2376), GldA (COG0371), PksG (COG3425), HMG1 (COG1257), ERG12 (COG1577), ERG8 (COG3890), MVD1 (COG3407)

Pathway or system: Isoprenoid biosynthesis.
